Tetrahydrofolate interconversion in Scheffersomyces stipitis CBS 6054

Class: One-carbon metabolism. Proteins placed by automatic annotation (unreviewed entries).

Member: glycine hydroxymethyltransferase (EC 2.1.2.1). Genes: SHM2 (PICST_67292, A3LRJ3), SHM1 (PICST_78806, A3LY87)
  (6R)-5,10-methylene-5,6,7,8-tetrahydrofolate + glycine + H2O = (6S)-5,6,7,8-tetrahydrofolate + L-serine [RHEA:15481]
Member: methenyltetrahydrofolate cyclohydrolase (EC 3.5.4.9); methylenetetrahydrofolate dehydrogenase (NADP(+)) (EC 1.5.1.5); formate--tetrahydrofolate ligase (EC 6.3.4.3). Genes: ADE3 (PICST_88119, A3LP93), MIS1 (PICST_80013, A3LZQ8)
  (6R)-5,10-methenyltetrahydrofolate + H2O = (6R)-10-formyltetrahydrofolate + H(+) [RHEA:23700]
  (6R)-5,10-methylene-5,6,7,8-tetrahydrofolate + NADP(+) = (6R)-5,10-methenyltetrahydrofolate + NADPH [RHEA:22812]
  (6S)-5,6,7,8-tetrahydrofolate + formate + ATP = (6R)-10-formyltetrahydrofolate + ADP + phosphate [RHEA:20221]
Other members. Genes: PICST_71674 (A3LUC7), PICST_83803 (A3LW82)
